A KEGG organism pathway
Organism: Novosphingobium aromaticivorans (Prokaryotes > Bacteria > Alphaproteobacteria > Novosphingobium)
The steps and any description are KEGG's general ones. This genome's genes are matched to them by orthology.

Reactions
* L-Glutamate => 2-Oxoglutarate. L-Glutamate + NAD+ + H2O <=> 2-Oxoglutarate + Ammonia + NADH + H+ (R00243, EC 1.4.1.2). Catalysed by glutamate dehydrogenase: Saro_0211.
* Taurine => 5-L-Glutamyl-taurine. (5-L-Glutamyl)-peptide + Taurine <=> Peptide + 5-L-Glutamyl-taurine (R01687, EC 2.3.2.2). Catalysed by gamma-glutamyltranspeptidase / glutathione hydrolase: Saro_0192.
* L-Alanine <=> Pyruvate. L-Alanine + NAD+ + H2O <=> Pyruvate + Ammonia + NADH + H+ (R00396, EC 1.4.1.1). Catalysed by alanine dehydrogenase: Saro_1682.

Name of this pathway: Taurine and hypotaurine metabolism - Novosphingobium aromaticivorans
KEGG pathway nar00430
Class: Metabolism > Metabolism of other amino acids
